Organism: Rhizoctonia solani. Proteins placed by automatic annotation (unreviewed entries).

Sub-pathway: 2-oxobutanoate from L-threonine
Step 1 of 1: threonine ammonia-lyase (EC 4.3.1.19). Genes: RSOLAG22IIIB_00140 (A0A0K6FKD3)
  L-threonine = 2-oxobutanoate + NH4(+) [RHEA:22108]

Sub-pathway: L-isoleucine from 2-oxobutanoate
Step 1 of 4: acetolactate synthase (EC 2.2.1.6). Genes: RSOLAG22IIIB_00449 (A0A0K6FV82)
  2 pyruvate + H(+) = (2S)-2-acetolactate + CO2 [RHEA:25249]
Step 2 of 4: ketol-acid reductoisomerase (NADP(+)) (EC 1.1.1.86); ketol-acid reductoisomerase [NAD(P)(+)] (EC 1.1.1.383). Genes: ILV5 (RSOLAG22IIIB_02029, A0A0K6GBP5)
  (2R)-2,3-dihydroxy-3-methylbutanoate + NADP(+) = (2S)-2-acetolactate + NADPH + H(+) [RHEA:22068]
  (2R,3R)-2,3-dihydroxy-3-methylpentanoate + NADP(+) = (S)-2-ethyl-2-hydroxy-3-oxobutanoate + NADPH + H(+) [RHEA:13493]
Step 3 of 4: dihydroxy-acid dehydratase (EC 4.2.1.9). Genes: ilvD (RSOLAG22IIIB_09372, A0A0K6FXZ8)
  (2R)-2,3-dihydroxy-3-methylbutanoate = 3-methyl-2-oxobutanoate + H2O [RHEA:24809]
  (2R,3R)-2,3-dihydroxy-3-methylpentanoate = (S)-3-methyl-2-oxopentanoate + H2O [RHEA:27694]
Step 3 of 4: dihydroxy-acid dehydratase (EC 4.2.1.9). Genes: RSOLAG22IIIB_03611 (A0A0K6FRD5)
  (2R,3R)-2,3-dihydroxy-3-methylpentanoate = (S)-3-methyl-2-oxopentanoate + H2O [RHEA:27694]
  (2R)-2,3-dihydroxy-3-methylbutanoate = 3-methyl-2-oxobutanoate + H2O [RHEA:24809]

Not placed at a step:
Other members. Genes: RSOLAG22IIIB_04178 (A0A0K6FVX8)

Pathway: L-isoleucine biosynthesis (amino-acid biosynthesis) in Rhizoctonia solani.
